One subsystem of AGORA2 Cloacibacterium normanense DSM 15886, a genome-scale metabolic model of Cloacibacterium normanense DSM 15886, version 2.01: 7 reactions and 10 genes.

- L-alanine + H2O + NAD+ ⇌ H+ + NADH + Ammonium + Pyruvate in the cytosol. Alanine dehydrogenase (EC 1.4.1.1), encoded by BLT24_RS06560.
- L-alanine ⇌ D-alanine in the cytosol. Alanine Racemase (EC 5.1.1.1), encoded by BLT24_RS03190.
- 2 D-alanine + ATP → ADP + D-Alanyl-D-alanine + H+ + phosphate in the cytosol. D-alanine--D-alanine ligase (EC 6.3.2.4), no gene assigned.
- L-aspartate + ATP + L-citrulline → AMP + N(omega)-(L-Arginino)succinate + H+ + Diphosphate in the cytosol. Argininosuccinate Synthase (EC 6.3.4.5), encoded by BLT24_RS07495.
- N(omega)-(L-Arginino)succinate ⇌ L-arginine + Fumarate in the cytosol. Argininosuccinate Lyase (EC 4.3.2.1), encoded by BLT24_RS07525.
- L-aspartate + ATP + L-glutamine + H2O → AMP + L-asparagine + L-glutamate + H+ + Diphosphate in the cytosol. Asparagine Synthase (Glutamine-Hydrolysing) (EC 6.3.5.4), encoded by BLT24_RS10520 or BLT24_RS03720.
- 2-Oxoglutarate + L-aspartate ⇌ L-glutamate + Oxaloacetate in the cytosol. Aspartate Transaminase (EC 2.6.1.1), encoded by BLT24_RS11635 or BLT24_RS08185 or BLT24_RS07330 or BLT24_RS05325.

Genes: BLT24_RS06560, BLT24_RS03190, BLT24_RS07525, BLT24_RS07495, BLT24_RS10520, BLT24_RS03720, BLT24_RS11635, BLT24_RS08185, BLT24_RS07330, BLT24_RS05325

Subsystem: Alanine and aspartate metabolism